Organism: Sorghum bicolor
Source: MapMan bin assignment (PLAZA 5.0)

Genes assigned to this bin (2):
- LOC8080898 (DNA polymerase I A, chloroplastic)
- LOC8068448 (DNA polymerase I A, chloroplastic)

MapMan bin: Cell cycle organisation > organellar DNA replication > DNA polymerase (POP)
Identifier: 13.5.1
Parent bin: Cell cycle organisation > organellar DNA replication
